A KEGG organism pathway
Organism: Mycobacterium cookii (Prokaryotes > Bacteria > Actinomycetota > Mycobacterium)
Projected from a reference pathway through KEGG orthologs, so not all of it need apply to this organism.

Reactions
Succinate + Quinone => Fumarate + Hydroquinone. Quinone + Succinate <=> Hydroquinone + Fumarate (R02164, EC 1.3.5.1). Catalysed by succinate dehydrogenase flavoprotein subunit: MCOO_36110; succinate dehydrogenase iron-sulfur subunit: MCOO_36100.
Ubiquinone + NADH + H+ => Ubiquinol + NAD+. Ubiquinone + NADH + H+ + 4 H+ <=> Ubiquinol + NAD+ + 4 H+ (R11945, EC 7.1.1.2). Catalysed by NADH-quinone oxidoreductase subunit A: nuoA (MCOO_46410); NADH-quinone oxidoreductase subunit B: nuoB (MCOO_46400); NADH-quinone oxidoreductase subunit C: nuoC (MCOO_46390); NADH-quinone oxidoreductase subunit D: nuoD (MCOO_46380); NADH-quinone oxidoreductase subunit E: nuoE (MCOO_46370); NADH-quinone oxidoreductase subunit F: nuoF (MCOO_46360); NADH-quinone oxidoreductase subunit G: nuoG (MCOO_46350); NADH-quinone oxidoreductase subunit H: nuoH (MCOO_46340); NADH-quinone oxidoreductase subunit I: nuoI (MCOO_46330); NADH-quinone oxidoreductase subunit J: nuoJ (MCOO_46320); NADH-quinone oxidoreductase subunit K: nuoK (MCOO_46310); NADH-quinone oxidoreductase subunit L: nuoL (MCOO_46300); NADH-quinone oxidoreductase subunit M: nuoM (MCOO_46290); NADH-quinone oxidoreductase subunit N: nuoN (MCOO_46280).

Other genes on the map
MCOO_08490: dehydrogenase [K03885; EC 1.6.5.9]
ndh (MCOO_09120): NADH dehydrogenase [K03885; EC 1.6.5.9]
MCOO_21790: dehydrogenase [K03885; EC 1.6.5.9]
MCOO_40470: NADH dehydrogenase [K03885; EC 1.6.5.9]
MCOO_12020: ubiquinol-cytochrome c reductase iron-sulfur subunit [K03890; EC 7.1.1.8]
qcrB (MCOO_12030): cytochrome bc1 complex cytochrome b subunit [K03891; EC 7.1.1.8]
qcrC (MCOO_12010): cytochrome bc1 complex cytochrome c subunit [K03889; EC 7.1.1.8]
ctaB (MCOO_04930): protoheme IX farnesyltransferase [K02257; EC 2.5.1.141]
ctaF (MCOO_12060): putative cytochrome c oxidase polypeptide 4 [K27109; EC 7.1.1.9]
ctaE (MCOO_12000): putative cytochrome c oxidase subunit 3 [K02276; EC 7.1.1.9]
ctaD_1 (MCOO_13550): putative cytochrome c oxidase subunit 1 [K02274; EC 7.1.1.9]
ctaD_2 (MCOO_48640): putative cytochrome c oxidase subunit 1 [K02274; EC 7.1.1.9]
ctaC (MCOO_12070): cytochrome c oxidase subunit 2 [K02275; EC 7.1.1.9]
MCOO_05040: heme A synthase [K02259; EC 1.17.99.9]
cydA (MCOO_06310): cytochrome ubiquinol oxidase subunit I [K00425; EC 7.1.1.7]
cydB (MCOO_06300): cytochrome c oxidase assembly protein [K00426; EC 7.1.1.7]
atpA (MCOO_17320): ATP synthase subunit alpha [K02111; EC 7.1.2.2, 7.2.2.1]
atpD (MCOO_17300): ATP synthase subunit beta [K02112; EC 7.1.2.2, 7.2.2.1]
atpG (MCOO_17310): ATP synthase gamma chain [K02115]
atpFH (MCOO_17330): ATP synthase subunit b-delta [K02109, K02113]
atpC (MCOO_17290): ATP synthase epsilon chain [K02114]
atpB (MCOO_17360): ATP synthase subunit a [K02108]
atpF (MCOO_17340): ATP synthase subunit b [K02109]
atpE (MCOO_17350): ATP synthase subunit c [K02110]
ppa (MCOO_27890): inorganic pyrophosphatase [K01507; EC 3.6.1.1]
ppk (MCOO_49490): polyphosphate kinase [K00937; EC 2.7.4.1]
ppk2 (MCOO_44890): polyphosphate kinase [K22468; EC 2.7.4.34]

This pathway is Oxidative phosphorylation - Mycobacterium cookii.
KEGG pathway mcoo00190
Class: Metabolism > Energy metabolism

Modules complete in this genome
NADH:quinone oxidoreductase, prokaryotes (M00144)
Cytochrome bc1 complex respiratory unit (M00151)
Cytochrome c oxidase, prokaryotes (M00155)
F-type ATPase, prokaryotes and chloroplasts (M00157)
